Organism: Acinetobacter baylyi ADP1. Proteins placed by automatic annotation (unreviewed entries).

Member. Genes: entD (ACIAD2766, Q6F8V5)
  apo-[peptidyl-carrier protein] + CoA = holo-[peptidyl-carrier protein] + adenosine 3',5'-bisphosphate + H(+) [RHEA:46228]
  apo-[aryl-carrier protein] + CoA = holo-[aryl-carrier protein] + adenosine 3',5'-bisphosphate + H(+) [RHEA:48404]

Pathway: enterobactin biosynthesis (siderophore biosynthesis) in Acinetobacter baylyi ADP1.
